Pathway: Biosynthesis of various plant secondary metabolites - Candidatus Lokiarchaeum ossiferum
KEGG pathway lob00999
Organism: Candidatus Lokiarchaeum ossiferum (Prokaryotes > Archaea > Promethearchaeota > Lokiarchaeum)
Genes are placed on KEGG's reference pathway by orthology. The organism may not use every step.
Class: Metabolism > Biosynthesis of other secondary metabolites

[Reactions]
- L-Methionine => S-Adenosyl-L-methionine. Orthophosphate + Diphosphate + S-Adenosyl-L-methionine <=> ATP + L-Methionine + H2O (R00177, EC 2.5.1.6). Catalysed by S-adenosylmethionine synthetase: NEF87_002542.
- cis-beta-D-Glucosyl-2-hydroxycinnamate => cis-2-Hydroxycinnamate. cis-beta-D-Glucosyl-2-hydroxycinnamate + H2O <=> cis-2-Hydroxycinnamate + D-Glucose (R04998, EC 3.2.1.21). Catalysed by beta-glucosidase: NEF87_001109, NEF87_000504.
- 3-Dehydroshikimate => 3,5-Dehydroshikimate. 3-Dehydroshikimate + NADP+ <=> 3,5-Dehydroshikimate + NADPH + H+ (R12885, EC 1.1.1.25). Catalysed by shikimate dehydrogenase: NEF87_003654.
